Organism: Lupinus albus
Source: MapMan bin assignment (PLAZA 5.0)

Genes assigned to this bin (1):
- Lalb_Chr07g0195581

MapMan bin: RNA biosynthesis > RNA polymerase III-dependent transcription > TFIIIc transcription factor complex > component TFC4/Tau131
Identifier: 15.4.4.4
Parent bin: RNA biosynthesis > RNA polymerase III-dependent transcription > TFIIIc transcription factor complex
